Amino acid metabolism > biosynthesis > shikimate family > phenylalanine and tyrosine > chorismate mutase
Arabidopsis thaliana, MapMan bin assignment (PLAZA 5.0)

Identifier: 4.1.5.2.1
Parent bin: Amino acid metabolism > biosynthesis > shikimate family > phenylalanine and tyrosine

Genes assigned to this bin (3):
- CM1 (chorismate mutase 1)
- CM2 (chorismate mutase 2)
- CM3 (chorismate mutase 3)
